Escherichia coli 142
====================

Carbohydrate-active enzymes of this genome, by CAZy family (locus or protein name [GenBank protein]).
Taxonomy ID: 562
Lineage: cellular organisms; Bacteria; Pseudomonadati; Pseudomonadota; Gammaproteobacteria; Enterobacterales; Enterobacteriaceae; Escherichia
Glycoside Hydrolases (GH) in 50 proteins; GlycosylTransferases (GT) in 44 proteins; Carbohydrate Esterases (CE) in 7 proteins; Carbohydrate-Binding Modules (CBM) in 8 proteins

GH1
  GZS12_04730 [QHW53180.1]
  GZS12_05775 [QHW53374.1]
GH2
  GZS12_18130 [QHW55645.1]
  GZS12_03350 (EbgA) [QHW52954.1]
GH3
  GZS12_14200 (NagZ) [QHW54911.1]
  GZS12_08475 (BglX) [QHW53877.1]
GH4
  GZS12_00105 [QHW52356.1]
  GZS12_10605 [QHW54256.1]
  GZS12_21635 (MelA) [QHW56267.1]
GH8
  GZS12_01035 (BcsZ) [QHW52526.1]
GH13
  GZS12_12615 [QHW54623.1]
  GZS12_20740 (TreC) [QHW56104.1]
  GZS12_00795 (MalS) [QHW52481.1]
  GZS12_09575 (AmyA) [QHW54064.1]
GH23
  GZS12_06425 (MltF) [QHW53485.1]
  GZS12_22405 [QHW56411.1]
  GZS12_19845 (SltY) [QHW55953.1]
  GZS12_04430 (MltC) [QHW56775.1]
  GZS12_13745 (EmtA) [QHW54824.1]
GH23+CBM50+CBM50
  GZS12_18720 (MltD) [QHW55748.1]
GH24
  GZS12_13090 [QHW54708.1]
  GZS12_11535 [QHW54425.1]
  GZS12_20080 [QHW55998.1]
  GZS12_15550 [QHW55165.1]
GH25
  GZS12_08625 [QHW53906.1]
GH31
  GZS12_00295 (YicI) [QHW52388.1]
  GZS12_15820 [QHW55217.1]
  GZS12_23315 (YihQ) [QHW56571.1]
GH37
  GZS12_13695 [QHW54815.1]
  GZS12_01095 (TreF) [QHW52538.1]
GH63
  GZS12_03330 (YgjK) [QHW52950.1]
GH65
  GZS12_12580 [QHW54616.1]
GH73
  GZS12_14335 (FlgJ) [QHW54938.1]
GH77
  GZS12_01720 (MalQ) [QHW52648.1]
GH102
  GZS12_05280 (MltA) [QHW53280.1]
GH103
  GZS12_05850 (MltB) [QHW53389.1]
GH104
  GZS12_22155 [QHW56367.1]
GH108
  GZS12_25740 [QHW57225.1]
GH127
  GZS12_00720 [QHW52466.1]
GH186
  GZS12_14490 (MdoG) [QHW56873.1]
  GZS12_12305 [QHW54565.1]
GHnc
  GZS12_00800 [QHW52482.1]
  GZS12_05045 [QHW53238.1]
  GZS12_25245 [QHW57098.1]
  GZS12_24905 [QHW57032.1]
  GZS12_14250 (YceG) [QHW54921.1]
GT2
  GZS12_08925 [QHW53961.1]
  GZS12_00530 (WaaH) [QHW52433.1]
  GZS12_08840 (WcaE) [QHW53945.1]
  GZS12_01025 (BcsA) [QHW52524.1]
  GZS12_08820 (WcaA) [QHW53941.1]
  GZS12_18050 [QHW55631.1]
  GZS12_14595 (PgaC) [QHW54984.1]
  GZS12_08915 [QHW53959.1]
  GZS12_14485 (MdoH) [QHW54966.1]
  GZS12_07865 (ArnC) [QHW53760.1]
GT4
  GZS12_08865 (WcaI) [QHW53949.1]
  GZS12_00465 [QHW52420.1]
  GZS12_08895 (WcaL) [QHW53955.1]
  GZS12_08830 (WcaC) [QHW53943.1]
  GZS12_06945 [QHW53586.1]
  GZS12_08935 [QHW53963.1]
GT5
  GZS12_01645 (GlgA) [QHW52635.1]
GT8
  GZS12_00490 [QHW52425.1]
  GZS12_00480 [QHW52423.1]
  GZS12_00475 (WaaO) [QHW52422.1]
GT9
  GZS12_00460 (RfaQ) [QHW52419.1]
  GZS12_00505 (RfaC) [QHW52428.1]
  GZS12_00510 (RfaF) [QHW52429.1]
GT19
  GZS12_18870 (LpxB) [QHW55772.1]
GT20
  GZS12_09785 (OtsA) [QHW54101.1]
GT25
  GZS12_00495 [QHW52426.1]
GT26
  GZS12_23845 (RffM) [QHW56664.1]
GT28
  GZS12_19325 (MurG) [QHW55861.1]
GT30
  GZS12_00455 (WaaA) [QHW52418.1]
GT35
  GZS12_01650 (GlgP) [QHW52636.1]
  GZS12_01715 (MalP) [QHW52647.1]
GT51
  GZS12_01830 (MrcA) [QHW52670.1]
  GZS12_06625 (PbpC) [QHW53524.1]
  GZS12_19035 (MrcB) [QHW55804.1]
  GZS12_02680 (MtgA) [QHW52828.1]
GT56
  GZS12_23855 (RffT) [QHW56666.1]
GT83
  GZS12_07850 (ArnT) [QHW53757.1]
GT107+GT107
  GZS12_03975 [QHW53067.1]
GT119
  GZS12_19330 (FtsW) [QHW55862.1]
  GZS12_16835 (MrdB) [QHW55397.1]
GT120
  GZS12_23850 (WzyE) [QHW56665.1]
GT121
  GZS12_00500 [QHW52427.1]
GT140
  GZS12_03960 [QHW56770.1]
GTnc
  GZS12_17190 (NrfB) [QHW55466.1]
CE4+GH153
  GZS12_14590 (PgaB) [QHW54983.1]
CE8
  GZS12_16070 [QHW55266.1]
CE9
  GZS12_03040 (NagA) [QHW52894.1]
  GZS12_16635 (NagA) [QHW55365.1]
CE11
  GZS12_19295 (LpxC) [QHW55855.1]
CEnc
  GZS12_10610 (ChbG) [QHW54257.1]
  GZS12_20470 [QHW56923.1]
CBM34+GH13
  GZS12_17865 (MalZ) [QHW55597.1]
CBM48+GH13
  GZS12_01635 (GlgX) [QHW52633.1]
  GZS12_01630 (GlgB) [QHW52632.1]
CBM50
  GZS12_04920 [QHW53214.1]
  GZS12_06040 (KbP) [QHW53422.1]
  GZS12_05635 (NlpD) [QHW53347.1]
  GZS12_09985 (MepM) [QHW54137.1]